Purine biosynthesis in Fervidibacillus albus MEBiC13591

Genome GCF_026547225.1 (Bacilli); 5 of 20 orthologous groups present.

- PurB, Adenylosuccinate lyase (COG0015; EC 4.3.2.2): OE104_RS11540 (WP_275416986.1, 432 aa)
- PurA, Adenylosuccinate synthase (COG0104; EC 6.3.4.4): OE104_RS13635 (WP_275417333.1, 427 aa)
- GuaB, IMP dehydrogenase/GMP reductase (COG0516; EC 1.1.1.205): OE104_RS09275 (WP_275416587.1, 326 aa), OE104_RS13480 (WP_275417305.1, 487 aa)
- GuaA1, GMP synthase, glutamine amidotransferase domain (COG0518; EC 6.3.5.2): OE104_RS07970 (WP_275416361.1, 247 aa), OE104_RS11560 (WP_275416990.1, 514 aa)
- GuaA2, GMP synthase, PP-ATPase domain/subunit (COG0519; EC 6.3.5.2): OE104_RS11560 (WP_275416990.1, 514 aa)
Not found in this genome: PurF (COG0034), PurD (COG0151), PurN (COG0299), PurT (COG0027), PurU (COG0788), PurL1 (COG0046), PurL2 (COG0047), PurS (COG1828), PurM (COG0150), PurK (COG0026), PurE (COG0041), PurC (COG0152), PurH (COG0138), PurP (COG1759), PurO (COG3363)
